A KEGG organism pathway
Organism: Treponema ruminis (Prokaryotes > Bacteria > Spirochaetota > Treponema)
Derived from the reference map by orthology, which does not show that the pathway is active here.

Genes
- DYE50_00525: molecular chaperone HtpG [K04079]
- DYE50_02240: Hsp20/alpha crystallin family protein [K13993]

The pathway described above: Protein processing in endoplasmic reticulum - Treponema ruminis
KEGG pathway tri04141
Class: Genetic Information Processing > Folding, sorting and degradation

The endoplasmic reticulum (ER) is a subcellular organelle where proteins are folded with the help of lumenal chaperones. Newly synthesized peptides enter the ER via the sec61 pore and are glycosylated. Correctly folded proteins are packaged into transport vesicles that shuttle them to the Golgi complex. Misfolded proteins are retained within the ER lumen in complex with molecular chaperones. Proteins that are terminally misfolded bind to BiP and are directed toward degradation through the proteasome in a process called ER-associated degradation (ERAD). Accumulation of misfolded proteins in the ER causes ER stress and activates a signaling pathway called the unfolded protein response (UPR). In certain severe situations, however, the protective mechanisms activated by the UPR are not sufficient to restore normal ER function and cells die by apoptosis.
